Rrm2
Organism: Rattus norvegicus (translated from human by orthology)
Identifier: Q4KLN6
Protein name: Ribonucleoside-diphosphate reductase subunit M2

Regulation collected from pathway and interaction resources:
- Cdk1 (Cyclin-dependent kinase 1) activates (majority of sources) or inhibits Rrm2 [HPRD, HPRD-phos, PhosphoPoint, PhosphoSite, SIGNOR, SPIKE, Sparser, iPTMnet, phosphoELM; PMID 17924679, 18669648, 18767875, 19413330, 19415658, 19664995, 20058876, 9990288, 16964243, 17693683, 22632967, 35021095]
- Cdk2 acts on Rrm2 [HPRD, PhosphoSite, iPTMnet, phosphoELM; PMID 22632967, 26602815]
- E2f3 activates Rrm2 [ACSN, Wang; PMID 10733529, 1501447]
- Tp53 (Cellular tumor antigen p53) activates Rrm2 [DIP, HPRD, SPIKE, Wang; PMID 12615712, 16713569]
- Signalling regulators without a cited paper, each activates Rrm2: Tfdp1, Tfdp2, Tfe3 [Wang]
- E2f4 represses transcription of Rrm2 [ENCODE-proximal, HTRIdb, PAZAR, ReMap, TFactS, DoRothEA confidence B; PMID 14688249, 17531812]
- A0A0G2JSI8 regulates transcription of Rrm2 [HTRIdb; PMID 20610535]
- Creb1 (Cyclic AMP-responsive element-binding protein 1) induces transcription of Rrm2 [ExTRI, NTNU.Curated; PMID 11978967]
- Foxp3 regulates transcription of Rrm2 [HTRIdb; PMID 20554955]
- Pou2f1 induces transcription of Rrm2 [ExTRI, NTNU.Curated; PMID 11978967]
- Sp1 (Transcription factor Sp1) induces transcription of Rrm2 [ExTRI, NTNU.Curated; PMID 11978967]
- Srsf2 (Serine/arginine-rich splicing factor 2) induces transcription of Rrm2 [IntAct; PMID 23663783]
- Tfap2a induces transcription of Rrm2 [ExTRI, NTNU.Curated; PMID 11978967]
- Phosphorylation at Ser20 by Cdk1 [HPRD, KEA, PhosphoSite, SIGNOR, phosphoELM; PMID 17924679, 18669648, 18767875, 19413330, 19415658, 19664995, 20058876, 9990288, 16964243]; Cdk2 [PhosphoSite]
- Phosphorylation at Thr33 by Cdk1 [PhosphoSite, SIGNOR, Sparser; PMID 22632967, 35021095]; Cdk2 [PhosphoSite]
- Binding partners, no direction known: A0A1B0GWQ3 [DIP, HINT, HPRD, IntAct, Lit-BM-17, SPIKE; PMID 12615712, 17726094, 21336276, 11781084, 20159953, 22632967, 33961781, 14583450, 16189514]; Cdh1 [HPRD, SPIKE; PMID 12655059]; Fzr1 [HINT, IntAct; PMID 22632967, 33961781]; Rrm2 [DIP, HINT; PMID 17726094]